Protein lipoylation via endogenous pathway in Novosphingobium kunmingense

Class: Protein modification. Proteins placed by automatic annotation (unreviewed entries).

Sub-pathway: protein N(6)-(lipoyl)lysine from octanoyl-[acyl-carrier-protein]
Step 1 of 2: lipoyl(octanoyl) transferase (EC 2.3.1.181). Genes: lipB (B0I00_2334, A0A2N0H730)
  octanoyl-[ACP] + L-lysyl-[protein] = N(6)-octanoyl-L-lysyl-[protein] + holo-[ACP] + H(+) [RHEA:17665]
Step 2 of 2: lipoyl synthase (EC 2.8.1.8). Genes: lipA (B0I00_0691, A0A2N0I2W3)
  [[Fe-S] cluster scaffold protein carrying a second [4Fe-4S](2+) cluster] + N(6)-octanoyl-L-lysyl-[protein] + 2 oxidized [2Fe-2S]-[ferredoxin] + 2 S-adenosyl-L-methionine + 4 H(+) = [[Fe-S] cluster scaffold protein] + N(6)-[(R)-dihydrolipoyl]-L-lysyl-[protein] + 4 Fe(3+) + 2 hydrogen sulfide + 2 5'-deoxyadenosine + 2 L-methionine + 2 reduced [2Fe-2S]-[ferredoxin] [RHEA:16585]
